One subsystem of EMBL GEMs Dyella thiooxydans ATSB10, a genome-scale metabolic model of Dyella thiooxydans ATSB10: 9 reactions and 4 genes.
The model file names no subsystems; reactions are grouped by the subsystem or pathway that their identifiers have in BiGG, VMH, KEGG or MetaCyc, so a group may be only a fragment of its pathway.

- L-Arginine + H2O → Urea + L Ornithine in the cytosol. Arginase (EC 3.5.3.1), encoded by WP_063673979.1.
- Carbamoyl phosphate + L Ornithine ⇌ L-Citrulline + H+ + Phosphate in the cytosol. Ornithine carbamoyltransferase (EC 2.1.3.3), encoded by WP_063671904.1.
- N2-Acetyl-L-ornithine + L-Glutamate ⇌ N-Acetyl-L-glutamate + L Ornithine in the cytosol. Ornithine transacetylase (EC 2.3.1.35), no gene assigned.
- (R)-2,3-Dihydroxy-3-methylpentanoate → H2O + R 2 Oxo 3 methylpentanoate in the cytosol. Dihydroxy acid dehydratase  2 3 dihydroxy 3 methylpentanoate, no gene assigned.
- H2O + L-Isoleucine + Nicotinamide adenine dinucleotide ⇌ H+ + Nicotinamide adenine dinucleotide - reduced + Ammonium + R 2 Oxo 3 methylpentanoate in the cytosol. Isoleucine dehydrogenase (EC 1.4.1.20, 1.4.1.9), encoded by WP_017462215.1.
- H2O + N-Formimidoyl-L-glutamate → L-Glutamate + Formamide in the cytosol. Formimidoylglutamase (EC 3.5.3.8), no gene assigned.
- Coenzyme A + Nicotinamide adenine dinucleotide + S Methylmalonate semialdehyde → CO2 + Nicotinamide adenine dinucleotide - reduced + Propanoyl-CoA in the cytosol. Methylmalonate semialdehyde dehydrogenase  acylating, no gene assigned.
- O-Succinyl-L-homoserine + Methanethiol → H+ + L-Methionine + Succinate in the cytosol. O succinylhomoserine lyase  methanethiol (EC 4.2.99.9), no gene assigned.
- L-Cysteine + H2O → H+ + Hydrogen sulfide + Ammonium + Pyruvate in the cytosol. Tryptophanase  L cysteine (EC 4.4.1.1, 4.4.1.28, 4.4.1.8), encoded by WP_063674030.1.

Genes: WP_063673979.1, WP_017462215.1, WP_063671904.1, WP_063674030.1

Subsystem: Amino acids and related molecules